Tetrahydrofolate biosynthesis in Pyrenophora seminiperda CCB06

Class: Cofactor biosynthesis. Proteins placed by automatic annotation (unreviewed entries).

Sub-pathway: 4-aminobenzoate from chorismate
Step 1 of 2: aminodeoxychorismate synthase (EC 2.6.1.85). Genes: GMOD_00000991 (A0A3M7LYA9)
  chorismate + L-glutamine = 4-amino-4-deoxychorismate + L-glutamate [RHEA:11672]

Sub-pathway: 7,8-dihydrofolate from 2-amino-4-hydroxy-6-hydroxymethyl-7,8-dihydropteridine diphosphate and 4-aminobenzoate
Step 1 of 2: dihydropteroate synthase (EC 2.5.1.15); 2-amino-4-hydroxy-6-hydroxymethyldihydropteridine diphosphokinase (EC 2.7.6.3); dihydroneopterin aldolase (EC 4.1.2.25). Genes: GMOD_00007804 (A0A3M7MFM5)
  (7,8-dihydropterin-6-yl)methyl diphosphate + 4-aminobenzoate = 7,8-dihydropteroate + diphosphate [RHEA:19949]
  6-hydroxymethyl-7,8-dihydropterin + ATP = (7,8-dihydropterin-6-yl)methyl diphosphate + AMP + H(+) [RHEA:11412]
  7,8-dihydroneopterin = 6-hydroxymethyl-7,8-dihydropterin + glycolaldehyde [RHEA:10540]

Not placed at a step:
Other members. Genes: GMOD_00003868 (A0A3M7M058)
